Pathway: Nucleotide excision repair - Rhodopirellula sp. P2
KEGG pathway rhoi03420
Organism: Rhodopirellula sp. P2 (Prokaryotes > Bacteria > Planctomycetota > Rhodopirellula)
Genes are placed on KEGG's reference pathway by orthology. The organism may not use every step.
Only part of this genome's gene assignments is listed here.
Class: Genetic Information Processing > Replication and repair

Genes:
* ligA (PSR62_02125): (GenBank) NAD-dependent DNA ligase LigA [K01972; EC 6.5.1.2]
* polA (PSR62_23525): (GenBank) DNA polymerase I [K02335; EC 2.7.7.7]
* PSR62_24395: UvrD-helicase domain-containing protein [K03657; EC 5.6.2.4]
* uvrA (PSR62_12750): excinuclease ABC subunit A [K03701]
* uvrB (PSR62_06885): excinuclease ABC subunit B [K03702]
* mfd (PSR62_11405): (GenBank) transcription-repair coupling factor [K03723; EC 5.6.2.4]
